Gut microbiome atlas model msp_0160: beta-Alanine metabolism
Organism: [Faecalitalea] sp. UBA637 (metagenomic species pangenome msp_0160)
4 reactions.
The model file names no subsystems; reactions are grouped by the subsystem or pathway that their identifiers have in BiGG, VMH, KEGG or MetaCyc, so a group may be only a fragment of its pathway.

1. beta-Aminopropion aldehyde:NAD+ oxidoreductase (rxn00653), EC 1.2.1.3
   H2O + NAD + 3-Aminopropanal => NADH + 2 H+ + beta-Alanine  (cytosol)

2. L-Lysine:beta-alanine ligase (AMP-forming) (rxn00659), EC 6.3.2.11
   ATP + L-Lysine + beta-Alanine => PPi + AMP + beta-Alanyl-L-lysine  (cytosol)

3. L-Arginine:beta-alanine ligase (AMP-forming) (rxn00661), EC 6.3.2.11
   ATP + L-Arginine + beta-Alanine => PPi + AMP + beta-Alanyl-L-arginine  (cytosol)

4. (R)-Pantoate:beta-alanine ligase (AMP-forming) (rxn01791), EC 6.3.2.1
   ATP + beta-Alanine + Pantoate => PPi + AMP + PAN  (cytosol)